Pathway: Base excision repair - Pochonia chlamydosporia
KEGG pathway pchm03410
Organism: Pochonia chlamydosporia (Eukaryotes > Fungi > Ascomycetes > Sordariomycetes)
Derived from the reference map by orthology, which does not show that the pathway is active here.
Only part of this genome's gene assignments is listed here.
Class: Genetic Information Processing > Replication and repair

[Genes]
- VFPPC_09593: DNA-3-methyladenine glycosylase [K01247; EC 3.2.2.21]
- VFPPC_07977: DNA polymerase epsilon catalytic subunit A [K02324; EC 2.7.7.7]
- VFPPC_00182: DNA polymerase epsilon subunit B [K02325; EC 2.7.7.7]
- VFPPC_05650: DNA polymerase delta catalytic subunit [K02327; EC 2.7.7.7]
- VFPPC_04348: DNA polymerase gamma [K02332; EC 2.7.7.7]
- VFPPC_16628: DNA polymerase subunit Cdc27 [K03504]
- VFPPC_02246: A\/G-specific adenine DNA glycosylase [K03575; EC 3.2.2.31]
- VFPPC_08374: uracil-DNA glycosylase [K03648; EC 3.2.2.27]
- VFPPC_12736: N-glycosylase\/DNA lyase [K03660; EC 3.2.2.-, 4.2.99.18]
- VFPPC_07763: DNA-repair protein rad2 [K04799; EC 3.1.-.-]
- VFPPC_03302: bifunctional polynucleotide phosphatase\/kinase [K08073; EC 3.1.3.32, 2.7.1.78]
- VFPPC_13082: DNA glycosylase\/AP lyase, catalytic domain-containing protein [K10563; EC 3.2.2.23, 4.2.99.18]
- VFPPC_15794: DNA ligase (polydeoxyribonucleotide synthase) [K10747; EC 6.5.1.1, 6.5.1.6, 6.5.1.7]
- VFPPC_05491: DNA-(apurinic or apyrimidinic site) lyase [K10771; EC 3.1.11.2]
- VFPPC_07291: DNA repair protein Ntg1 [K10773; EC 3.2.2.-, 4.2.99.18]
- VFPPC_16474: aprataxin-like protein [K10863; EC 3.6.1.70, 3.6.1.71, 3.6.1.72]
- VFPPC_08410: uracil DNA glycosylase superfamily protein [K20813; EC 3.2.2.29]
- VFPPC_06185: poly polymerase (poly[ADP-ribose] synthetase) [K28005; EC 2.4.2.30]
